MapMan bin: Cellular respiration > oxidative phosphorylation > NADH dehydrogenase complex > non-core modules > component NDUFC2
Species: Triticum dicoccoides
Database: MapMan bin assignment (PLAZA 5.0)
Identifier: 2.4.1.4.7
Parent bin: Cellular respiration > oxidative phosphorylation > NADH dehydrogenase complex > non-core modules

Genes assigned to this bin (2):
- LOC119354358 (uncharacterized LOC119354358)
- TRIDC2BG034340
